Glutathione biosynthesis in Vibrio gazogenes DSM 21264 = NBRC 103151

Class: Sulfur metabolism. Proteins placed by automatic annotation (unreviewed entries).

Sub-pathway: glutathione from L-cysteine and L-glutamate
Step 1 of 2: glutamate--cysteine ligase (EC 6.3.2.2). Genes: gshA (SAMN02745781_00839, A0A1M4WNI9)
  L-cysteine + L-glutamate + ATP = gamma-L-glutamyl-L-cysteine + ADP + phosphate + H(+) [RHEA:13285]
Step 2 of 2: glutathione synthase (EC 6.3.2.3). Genes: gshB (SAMN02745781_01834, A0A1M5A6J6)
  gamma-L-glutamyl-L-cysteine + glycine + ATP = glutathione + ADP + phosphate + H(+) [RHEA:13557]
